Propanoate metabolism in Mesorhizobium amorphae CCNWGS0123
Subsystem of KBase model GCF_001686985.1, a genome-scale metabolic model of Mesorhizobium amorphae CCNWGS0123. It holds 7 reactions and 6 genes.
The model file names no subsystems; reactions are grouped by the subsystem or pathway that their identifiers have in BiGG, VMH, KEGG or MetaCyc, so a group may be only a fragment of its pathway.

1. 2-Methyl-3-oxopropanoate:NAD+ oxidoreductase (CoA-propanoylating), EC 1.2.1.27
   NAD + CoA + 3-Oxo-2-methylpropanoate <=> NADH + CO2 + Propionyl-CoA  (cytosol)
   Genes: A6B35_RS02285
   KEGG R00922

2. propanoyl-CoA:oxaloacetate C-propanoyltransferase (thioester-hydrolysing, 1-carboxyethyl-forming), EC 2.3.3.5, 4.1.3.31
   H2O + Oxaloacetate + Propionyl-CoA => CoA + H+ + 2-Methylcitrate  (cytosol)
   Genes: A6B35_RS01740
   KEGG R00931

3. Propanoate:CoA ligase (ADP-forming), EC 6.2.1.13
   ATP + CoA + Propionate <=> ADP + Phosphate + Propionyl-CoA  (cytosol)
   Genes: A6B35_RS06655 and A6B35_RS02580
   KEGG R00920

4. ATP:propanoate adenylyltransferase, EC 6.2.1.1, 6.2.1.17
   PPi + Propionyladenylate => ATP + Propionate  (cytosol)
   Genes: A6B35_RS06655 and A6B35_RS02580
   KEGG R01354

5. ATP:propanoate phosphotransferase, EC 2.7.2.1, 2.7.2.15
   ATP + Propionate <=> ADP + Propionyl phosphate  (cytosol)
   Genes: A6B35_RS08330
   KEGG R01353

6. Propionyladenylate:CoA propionyltransferase, EC 6.2.1.1, 6.2.1.17
   CoA + Propionyladenylate => AMP + H+ + Propionyl-CoA  (cytosol)
   Genes: A6B35_RS06655 and A6B35_RS02580
   KEGG R00926

7. Acetoacetyl-CoA:acetate CoA-transferase, EC 2.8.3.-, 2.8.3.8
   Acetate + Acetoacetyl-CoA <=> Acetyl-CoA + Acetoacetate  (cytosol)
   Genes: A6B35_RS28115
   KEGG R01359